Organism: Saccharum spontaneum
Source: MapMan bin assignment (PLAZA 5.0)

Genes assigned to this bin (10):
Sspon.04G0023020-1B, Sspon.08G0005660-1A, Sspon.05G0014350-2P, Sspon.08G0005660-3C, Sspon.08G0005660-4D, Sspon.08G0005660-2B, Sspon.04G0023020-2D, Sspon.04G0023020-1P, Sspon.04G0023020-2P, Sspon.05G0014350-1P

MapMan bin: RNA biosynthesis > transcriptional regulation > transcription factor (ARID)
Identifier: 15.5.25
Parent bin: RNA biosynthesis > transcriptional regulation
